# Nucleotide metabolism > purines > catabolism > allantoate amidohydrolase (AAH)

Organism: Lolium perenne
Source: MapMan bin assignment (PLAZA 5.0)

Genes assigned to this bin (1):
- V3.Lp_chr7_0.1G11468

Identifier: 6.1.5.8
Parent bin: Nucleotide metabolism > purines > catabolism
